A KEGG organism pathway
Organism: Gimesia algae (Prokaryotes > Bacteria > Planctomycetota > Gimesia)
Derived from the reference map by orthology, which does not show that the pathway is active here.
Only part of this genome's gene assignments is listed here.

Reactions
Glycerol => sn-Glycerol 3-phosphate. ATP + Glycerol <=> ADP + sn-Glycerol 3-phosphate (R00847, EC 2.7.1.30). Catalysed by glycerol kinase: glpK (Pan161_50330).
Acyl phosphate + sn-Glycerol 3-phosphate => 1-Acyl-sn-glycerol 3-phosphate. Acyl phosphate + sn-Glycerol 3-phosphate <=> 1-Acyl-sn-glycerol 3-phosphate + Orthophosphate (R12241, EC 2.3.1.275). Catalysed by acyl phosphate:glycerol-3-phosphate acyltransferase: plsY (Pan161_27010).
D-Glyceraldehyde <=> D-Glycerate. D-Glyceraldehyde + NAD+ + H2O <=> D-Glycerate + NADH + H+ (R01752, EC 1.2.1.3). Catalysed by aldehyde dehydrogenase (NAD+): puuC_1 (Pan161_32600), feaB (Pan161_40030).
D-Glycerate => 2-Phospho-D-glycerate. D-Glycerate + ATP <=> 2-Phospho-D-glycerate + ADP (R08572, EC 2.7.1.165). Catalysed by glycerate 2-kinase: ttuD (Pan161_24950).
Acyl-[acyl-carrier protein] => Acyl phosphate. Acyl-[acyl-carrier protein] + Orthophosphate <=> Acyl phosphate + Acyl-carrier protein (R12240, EC 2.3.1.274). Catalysed by phosphate acyltransferase: plsX (Pan161_22810).

Name of this pathway: Glycerolipid metabolism - Gimesia algae
KEGG pathway gax00561
Class: Metabolism > Lipid metabolism
